Pathway: C5-Branched dibasic acid metabolism - Verrucomicrobium sp. GAS474
KEGG pathway veg00660
Organism: Verrucomicrobium sp. GAS474 (Prokaryotes > Bacteria > Verrucomicrobiota > Verrucomicrobium)
Genes are placed on KEGG's reference pathway by orthology. The organism may not use every step.
Class: Metabolism > Carbohydrate metabolism

Isoleucine biosynthesis, pyruvate => 2-oxobutanoate (module M00535, partly present)
Step 1: Pyruvate => (R)-2-Methylmalate. Reaction R07399. No gene is listed for this step.
Step 2: (R)-2-Methylmalate <=> 2-Methylmaleate. (R)-2-Methylmalate <=> 2-Methylmaleate + H2O (R03896, EC 4.2.1.35). Catalysed by 3-isopropylmalate/(R)-2-methylmalate dehydratase large subunit: SAMN05444156_1495; 3-isopropylmalate/(R)-2-methylmalate dehydratase small subunit: SAMN05444156_2768.
Step 3: 2-Methylmaleate <=> D-erythro-3-Methylmalate. 2-Methylmaleate + H2O <=> D-erythro-3-Methylmalate (R03898, EC 4.2.1.35). Catalysed by 3-isopropylmalate/(R)-2-methylmalate dehydratase large subunit: SAMN05444156_1495; 3-isopropylmalate/(R)-2-methylmalate dehydratase small subunit: SAMN05444156_2768.
Step 4: D-erythro-3-Methylmalate <=> 2-Oxobutanoate. 2-Oxobutanoate + CO2 + NADH + H+ <=> D-erythro-3-Methylmalate + NAD+ (R00994, EC 1.1.1.85). Catalysed by 3-isopropylmalate dehydrogenase: SAMN05444156_2767.

Further reactions
* Pyruvate => (S)-2-Acetolactate. (S)-2-Acetolactate + CO2 <=> 2 Pyruvate (R00226, EC 2.2.1.6). Catalysed by acetolactate synthase I/II/III large subunit: SAMN05444156_0973, SAMN05444156_1572; acetolactate synthase I/III small subunit: SAMN05444156_0898.
* Itaconate <=> Itaconyl-CoA. ATP + Itaconate + CoA <=> ADP + Orthophosphate + Itaconyl-CoA (R02404, EC 6.2.1.5). Catalysed by succinyl-CoA synthetase alpha subunit: SAMN05444156_2029; succinyl-CoA synthetase beta subunit: SAMN05444156_2028.
